Organism: Paraburkholderia aromaticivorans. Proteins placed by automatic annotation (unreviewed entries).

Sub-pathway: N-formimidoyl-L-glutamate from L-histidine
Step 1 of 3: histidine ammonia-lyase (EC 4.3.1.3). Genes: hutH (CJU94_17410, A0A248VL36)
  L-histidine = trans-urocanate + NH4(+) [RHEA:21232]
Step 2 of 3: urocanate hydratase (EC 4.2.1.49). Genes: hutU (CJU94_17400, A0A248VMK9)
  4-imidazolone-5-propanoate = trans-urocanate + H2O [RHEA:13101]
Step 3 of 3: imidazolonepropionase (EC 3.5.2.7). Genes: hutI (CJU94_17390, A0A248VMY7)
  4-imidazolone-5-propanoate + H2O = N-formimidoyl-L-glutamate [RHEA:23660]

Sub-pathway: L-glutamate from N-formimidoyl-L-glutamate (hydrolase route)
Step 1 of 1: formimidoylglutamase (EC 3.5.3.8). Genes: hutG (CJU94_30700, A0A248VTT9)
  N-formimidoyl-L-glutamate + H2O = formamide + L-glutamate [RHEA:22492]

Pathway: L-histidine degradation into L-glutamate (amino-acid degradation) in Paraburkholderia aromaticivorans.
